Organism: Oryza sativa Kitaake
Source: MapMan bin assignment (PLAZA 5.0)

Genes assigned to this bin (4):
OsKitaake01g339700, OsKitaake02g131700, OsKitaake02g132000, OsKitaake02g186300

MapMan bin: RNA processing > RNA surveillance > mRNA deadenylation-dependent decay > mRNA decay factor (PAT1)
Identifier: 16.4.2.5
Parent bin: RNA processing > RNA surveillance > mRNA deadenylation-dependent decay
